Carbohydrate-active enzymes of one genome, by CAZy family (locus or protein name [GenBank protein]).
Glycoside Hydrolases (GH) in 54 proteins; GlycosylTransferases (GT) in 49 proteins; Polysaccharide Lyases (PL) in 6 proteins; Carbohydrate Esterases (CE) in 2 proteins; Auxiliary Activitys (AA) in 1 proteins; Carbohydrate-Binding Modules (CBM) in 9 proteins

GH3
  RYH72_003764 [WZI40098.1]
  RYH72_002402 [WZI38736.1]
  RYH72_004499 [WZI40833.1]
  RYH72_003899 [WZI40233.1]
  RYH72_002275 [WZI38609.1]
GH5
  RYH72_000508 (fragment) [WZI36842.1]
  RYH72_000509 (fragment) [WZI36843.1]
GH8
  RYH72_004831 [WZI41165.1]
GH13
  RYH72_003616 [WZI39950.1]
  RYH72_002654 [WZI38988.1]
  RYH72_002878 [WZI39212.1]
  RYH72_002879 [WZI39213.1]
GH15
  RYH72_003448 [WZI39782.1]
  RYH72_003607 [WZI39941.1]
GH17+GT2
  RYH72_001478 (fragment) [WZI37812.1]
GH18+CBM12
  RYH72_000461 [WZI36795.1]
GH19
  RYH72_000527 [WZI36861.1]
  RYH72_003008 [WZI39342.1]
GH23
  RYH72_001409 [WZI37743.1]
  RYH72_003167 [WZI39501.1]
  RYH72_002554 [WZI38888.1]
  RYH72_001325 [WZI37659.1]
  RYH72_004024 [WZI40358.1]
GH23+CBM50+CBM50+CBM50
  RYH72_002381 [WZI38715.1]
GH24
  RYH72_000323 [WZI36657.1]
GH25
  RYH72_006062 [WZI42312.1]
GH28
  RYH72_001701 [WZI38035.1]
GH32
  RYH72_004981 [WZI41315.1]
GH33
  RYH72_001969 [WZI38303.1]
GH39
  RYH72_005840 [WZI42174.1]
  RYH72_004035 [WZI40369.1]
GH68
  RYH72_005887 [WZI42221.1]
  RYH72_002483 (fragment) [WZI38817.1]
  RYH72_002484 (fragment) [WZI38818.1]
  RYH72_006006 [WZI42256.1]
GH73
  RYH72_002019 [WZI38353.1]
GH77
  RYH72_003615 [WZI39949.1]
GH102
  RYH72_004835 [WZI41169.1]
GH103
  RYH72_000969 [WZI37303.1]
  RYH72_000963 [WZI37297.1]
GH128
  RYH72_003761 [WZI40095.1]
GH186
  RYH72_005838 [WZI42172.1]
  RYH72_002195 [WZI38529.1]
  RYH72_005369 [WZI41703.1]
GHnc
  RYH72_003872 [WZI40206.1]
  RYH72_004952 [WZI41286.1]
  RYH72_003873 [WZI40207.1]
  RYH72_004992 [WZI41326.1]
  RYH72_001602 [WZI37936.1]
  RYH72_004088 [WZI40422.1]
  RYH72_000964 [WZI37298.1]
GT2
  RYH72_003973 [WZI40307.1]
  RYH72_004833 [WZI41167.1]
  RYH72_001278 [WZI37612.1]
  RYH72_005299 [WZI41633.1]
  RYH72_001027 [WZI37361.1]
  RYH72_004740 [WZI41074.1]
  RYH72_003534 [WZI39868.1]
  RYH72_002023 [WZI38357.1]
  RYH72_003977 [WZI40311.1]
  RYH72_001026 [WZI37360.1]
  RYH72_001185 [WZI37519.1]
  RYH72_005368 [WZI41702.1]
  RYH72_002739 [WZI39073.1]
GT2+GT2
  RYH72_002022 [WZI38356.1]
  RYH72_001989 [WZI38323.1]
GT4
  RYH72_005186 [WZI41520.1]
  RYH72_004749 [WZI41083.1]
  RYH72_004036 [WZI40370.1]
  RYH72_003978 [WZI40312.1]
  RYH72_004034 [WZI40368.1]
  RYH72_003979 [WZI40313.1]
  RYH72_003980 [WZI40314.1]
  RYH72_005193 [WZI41527.1]
  RYH72_001034 [WZI37368.1]
  RYH72_001118 [WZI37452.1]
  RYH72_004037 [WZI40371.1]
GT4+GT4
  RYH72_004743 [WZI41077.1]
GT5
  RYH72_003613 [WZI39947.1]
GT9
  RYH72_005194 [WZI41528.1]
  RYH72_005195 [WZI41529.1]
GT19
  RYH72_001502 [WZI37836.1]
GT28
  RYH72_004616 [WZI40950.1]
GT30
  RYH72_005173 [WZI41507.1]
GT35
  RYH72_005372 [WZI41706.1]
GT51
  RYH72_005338 [WZI41672.1]
  RYH72_000939 [WZI37273.1]
  RYH72_004879 [WZI41213.1]
  RYH72_005617 [WZI41951.1]
GT73
  RYH72_002871 [WZI39205.1]
GT83
  RYH72_002736 [WZI39070.1]
GT104
  RYH72_001846 [WZI38180.1]
GT119
  RYH72_000962 [WZI37296.1]
  RYH72_004617 [WZI40951.1]
GT138
  RYH72_000731 [WZI37065.1]
GTnc
  RYH72_005183 [WZI41517.1]
  RYH72_001140 [WZI37474.1]
  RYH72_002928 [WZI39262.1]
  RYH72_003622 [WZI39956.1]
PL1
  RYH72_004491 [WZI40825.1]
  RYH72_004293 [WZI40627.1]
PL3
  RYH72_001320 [WZI37654.1]
PL5
  RYH72_001179 [WZI37513.1]
PL7
  RYH72_005207 [WZI41541.1]
  RYH72_003726 [WZI40060.1]
CE4
  RYH72_002429 [WZI38763.1]
CE11
  RYH72_004610 [WZI40944.1]
AA10
  RYH72_002992 [WZI39326.1]
CBM48+GH13
  RYH72_002877 [WZI39211.1]
  RYH72_003618 [WZI39952.1]
  RYH72_003614 [WZI39948.1]
CBM50
  RYH72_001519 [WZI37853.1]
  RYH72_000032 [WZI36366.1]
  RYH72_005145 [WZI41479.1]
CBMnc+CBMnc
  RYH72_002716 [WZI39050.1]

This is Pseudomonas syringae pv. actinidiae YXH1.